L-proline biosynthesis in Lottiidibacillus patelloidae

Class: Amino-acid biosynthesis. Proteins placed by automatic annotation (unreviewed entries).

Sub-pathway: L-glutamate 5-semialdehyde from L-ornithine
Step 1 of 1: ornithine aminotransferase (EC 2.6.1.13). Genes: rocD (CIB95_01250, A0A263BXC2)
  a 2-oxocarboxylate + L-ornithine = L-glutamate 5-semialdehyde + an L-alpha-amino acid [RHEA:13877]

Sub-pathway: L-proline from L-glutamate 5-semialdehyde
Step 1 of 1: pyrroline-5-carboxylate reductase (EC 1.5.1.2). Genes: proC (CIB95_10675, A0A263BSI6), proC (CIB95_05220, A0A263BWS1)
  L-proline + NAD(+) = (S)-1-pyrroline-5-carboxylate + NADH + 2 H(+) [RHEA:14105]
  L-proline + NADP(+) = (S)-1-pyrroline-5-carboxylate + NADPH + 2 H(+) [RHEA:14109]
